EMBL GEMs Dactylococcopsis salina PCC 8305: Lipopolysaccharide Biosynthesis / Recycling
Organism: Dactylococcopsis salina PCC 8305
10 reactions and 5 genes.
The model file names no subsystems; reactions are grouped by the subsystem or pathway that their identifiers have in BiGG, VMH, KEGG or MetaCyc, so a group may be only a fragment of its pathway.

- D-Arabinose 5-phosphate + H2O + Phosphoenolpyruvate -> 3-Deoxy-D-manno-octulosonate 8-phosphate + Phosphate in the cytosol. 3-deoxy -D-manno-octulosonic -acid 8-phosphate synthase (EC 2.5.1.55), no gene assigned.
- H2O + 3-Deoxy-D-manno-octulosonate 8-phosphate -> 3-Deoxy-D-manno-2-octulosonate + Phosphate in the cytosol. 3-deoxy-manno-octulosonate-8-phosphatase (EC 3.1.3.45), no gene assigned.
- (R)-3-Hydroxytetradecanoyl-[acyl-carrier protein] + UDP-N-acetyl-D-glucosamine <-> Acyl carrier protein + UDP-3-O-(3-hydroxytetradecanoyl)-N-acetylglucosamine in the cytosol. UDP-N-acetylglucosamine acyltransferase (EC 2.3.1.129), encoded by WP_015230521.1.
- H2O + UDP-3-O-(3-hydroxytetradecanoyl)-N-acetylglucosamine -> Acetate + UDP-3-O-(3-hydroxytetradecanoyl)-D-glucosamine in the cytosol. UDP-3-O-acetylglucosamine deacetylase (EC 3.5.1.108), encoded by WP_015230523.1.
- (R)-3-Hydroxytetradecanoyl-[acyl-carrier protein] + UDP-3-O-(3-hydroxytetradecanoyl)-D-glucosamine -> Acyl carrier protein + H+ + UDP-2,3-bis(3-hydroxytetradecanoyl)glucosamine in the cytosol. UDP-3-O-(3-hydroxymyristoyl)glucosamine acyltransferase (EC 2.3.1.191), encoded by WP_015228032.1.
- 2,3-Bis(3-hydroxytetradecanoyl)-beta-D-glucosaminyl 1-phosphate + UDP-2,3-bis(3-hydroxytetradecanoyl)glucosamine -> H+ + Lipid A Disaccharide + UDP in the cytosol. Lipid A disaccaride synthase (EC 2.4.1.182), encoded by WP_015229937.1 or WP_015230520.1.
- ATP + Lipid A Disaccharide -> ADP + H+ + 2,3,2'3'-Tetrakis(beta-hydroxymyristoyl)-D-glucosaminyl-1,6-beta-D-glucosamine 1,4'-bisphosphate in the cytosol. Tetraacyldisaccharide 4'kinase (EC 2.7.1.130), no gene assigned.
- CMP-3-deoxy-D-manno-octulosonate + 2,3,2'3'-Tetrakis(beta-hydroxymyristoyl)-D-glucosaminyl-1,6-beta-D-glucosamine 1,4'-bisphosphate -> CMP + H+ + KDO-lipid IV(A) in the cytosol. 3-deoxy-D-manno-octulosonic acid transferase (EC 2.4.99.12), no gene assigned.
- CMP-3-deoxy-D-manno-octulosonate + KDO-lipid IV(A) -> CMP + H+ + KDO(2)-lipid IV(A) in the cytosol. 3-deoxy-D-manno-octulosonic acid transferase (EC 2.4.99.13), no gene assigned.
- H2O + UDP-2,3-bis(3-hydroxytetradecanoyl)glucosamine -> 2 H+ + 2,3-Bis(3-hydroxytetradecanoyl)-beta-D-glucosaminyl 1-phosphate + UMP in the cytosol. UDP-sugar hydrolase (EC 3.6.1.54), no gene assigned.

Genes: WP_015229937.1, WP_015230520.1, WP_015228032.1, WP_015230521.1, WP_015230523.1